ecModel (Yeast-Species-GEMs, ec_Schizosaccharomyces_pombe_GEM): Oxidative phosphorylation
Organism: Schizosaccharomyces pombe
18 reactions and 25 genes.

1. ATPase, cytosolic (No1)
   ATP [cytoplasm] + H2O [cytoplasm] + 3.23e-07 prot_Q9USP2 [cytoplasm] => ADP [cytoplasm] + H+ [extracellular] + phosphate [cytoplasm]
   Genes: YND1 [YND1_SCHPO]

2. Heme O synthase (No1)
   farnesyl diphosphate [mitochondrion] + ferroheme b [mitochondrion] + H2O [mitochondrion] + 8.4175e-05 prot_Q9Y7Y4 [cytoplasm] => diphosphate [mitochondrion] + heme o [mitochondrion]
   Genes: COX10 [COX10_SCHPO]

3. inorganic diphosphatase (No1)
   diphosphate + H2O + 1.0684e-06 prot_P19117 => H+ + 2 phosphate  (cytoplasm)
   Genes: IPP1 [IPYR_SCHPO]

4. B-ketoacyl-ACP synthase (3-oxo-hexanoyl-ACP) (No1)
   carboxyacetyl-ACP [mitochondrion] + H+ [mitochondrion] + butanoyl-ACP [mitochondrion] + 5.0413e-07 prot_O94297 [cytoplasm] + 5.0413e-07 prot_Q10217 [cytoplasm] => CO2 [mitochondrion] + ACP1 [mitochondrion] + 3-oxo-hexanoyl-ACP [mitochondrion]
   Genes: CEM1 [OXSM_SCHPO] and ACP1 [ACPM_SCHPO]

5. acetyl-CoA ACP transacylase
   acetyl-CoA + ACP1 => acetyl-ACP + CoA  (mitochondrion)
   Genes: ACP1 [ACPM_SCHPO]

6. acetyl-CoA ACP transacylase (reversible)
   acetyl-ACP + CoA => acetyl-CoA + ACP1  (mitochondrion)
   Genes: ACP1 [ACPM_SCHPO]

7. B-ketoacyl-ACP synthase (acetoacetyl-ACP) (No1)
   acetyl-ACP [mitochondrion] + carboxyacetyl-ACP [mitochondrion] + H+ [mitochondrion] + 5.0413e-07 prot_O94297 [cytoplasm] + 5.0413e-07 prot_Q10217 [cytoplasm] => CO2 [mitochondrion] + ACP1 [mitochondrion] + acetoacetyl-ACP [mitochondrion]
   Genes: CEM1 [OXSM_SCHPO] and ACP1 [ACPM_SCHPO]

8. B-ketoacyl-ACP synthase (3-oxo-octanoyl-ACP) (No1)
   carboxyacetyl-ACP [mitochondrion] + H+ [mitochondrion] + hexanoyl-ACP [mitochondrion] + 5.0413e-07 prot_O94297 [cytoplasm] + 5.0413e-07 prot_Q10217 [cytoplasm] => CO2 [mitochondrion] + ACP1 [mitochondrion] + 3-oxo-octanoyl-ACP [mitochondrion]
   Genes: CEM1 [OXSM_SCHPO] and ACP1 [ACPM_SCHPO]

9. V-ATPase, Golgi (No1)
   ATP [cytoplasm] + H+ [cytoplasm] + H2O [cytoplasm] + 6.8083e-06 prot_O13687 [cytoplasm] + 6.8083e-06 prot_O13742 [cytoplasm] + 6.8083e-06 prot_O13753 [cytoplasm] + 6.8083e-06 prot_O14046 [cytoplasm] + 6.8083e-06 prot_O14265 [cytoplasm] + 6.8083e-06 prot_O43046 [cytoplasm] + 6.8083e-06 prot_O59823 [cytoplasm] + 6.8083e-06 prot_O74174 [cytoplasm] + 6.8083e-06 prot_P31406 [cytoplasm] + 6.8083e-06 prot_P31411 [cytoplasm] + 6.8083e-06 prot_P50515 [cytoplasm] + 6.8083e-06 prot_Q9HDW6 [cytoplasm] + 6.8083e-06 prot_Q9URZ8 [cytoplasm] => ADP [cytoplasm] + 2 H+ [Golgi] + phosphate [cytoplasm]
   Genes: VMA2 [VATB_SCHPO] and VMA1 [VATA_SCHPO] and VMA3 [VATL_SCHPO] and VMA8 [VATD_SCHPO] and VMA7 [VATF_SCHPO] and VMA16 [VATO_SCHPO] and VMA10 [VATG_SCHPO] and VMA5 [VATC_SCHPO] and VMA6 [VA0D_SCHPO] and STV1 [VPH1_SCHPO] and VMA4 [VATE_SCHPO] and VMA11 [VATL2_SCHPO] and VMA13 [VATH_SCHPO]

10. V-ATPase, vacuole (No1)
   ATP [cytoplasm] + H+ [cytoplasm] + H2O [cytoplasm] + 6.8083e-06 prot_O13687 [cytoplasm] + 6.8083e-06 prot_O13753 [cytoplasm] + 6.8083e-06 prot_O14046 [cytoplasm] + 6.8083e-06 prot_O14265 [cytoplasm] + 6.8083e-06 prot_O43046 [cytoplasm] + 6.8083e-06 prot_O59823 [cytoplasm] + 6.8083e-06 prot_O74174 [cytoplasm] + 6.8083e-06 prot_P31406 [cytoplasm] + 6.8083e-06 prot_P31411 [cytoplasm] + 6.8083e-06 prot_P50515 [cytoplasm] + 6.8083e-06 prot_Q9HDW6 [cytoplasm] + 6.8083e-06 prot_Q9URZ8 [cytoplasm] + 6.8083e-06 prot_P32563 [cytoplasm] => ADP [cytoplasm] + 2 H+ [vacuole] + phosphate [cytoplasm]
   Genes: VMA2 [VATB_SCHPO] and VMA1 [VATA_SCHPO] and VMA3 [VATL_SCHPO] and VMA8 [VATD_SCHPO] and VMA7 [VATF_SCHPO] and VMA16 [VATO_SCHPO] and VMA10 [VATG_SCHPO] and VMA5 [VATC_SCHPO] and VMA6 [VA0D_SCHPO] and VPH1 [YOR270C] and VMA4 [VATE_SCHPO] and VMA11 [VATL2_SCHPO] and VMA13 [VATH_SCHPO]

11. succinate dehydrogenase (ubiquinone-6) (arm)
   succinate + ubiquinone-6 => pmet_r_1021  (mitochondrion)
   Genes: (SDH4 [DHSD_SCHPO] and YJL045W and SDH3 [SDH3_SCHPO] and SDH2 [SDHB_SCHPO]) or (SDH4 [DHSD_SCHPO] and SDH3 [SDH3_SCHPO] and SDH1 [SDHA_SCHPO] and SDH2 [SDHB_SCHPO]) or (SHH4 [YLR164W] and YJL045W and SDH3 [SDH3_SCHPO] and SDH2 [SDHB_SCHPO])

12. succinate dehydrogenase (ubiquinone-6) (No1)
   pmet_r_1021 [mitochondrion] + 1.6633e-06 prot_O74882 [cytoplasm] + 1.6633e-06 prot_P21911 [cytoplasm] + 1.6633e-06 prot_P47052 [cytoplasm] + 1.6633e-06 prot_Q9P7X0 [cytoplasm] => fumarate [mitochondrion] + ubiquinol-6 [mitochondrion]
   Genes: SDH4 [DHSD_SCHPO] and YJL045W and SDH3 [SDH3_SCHPO] and SDH2 [SDHB_SCHPO]

13. succinate dehydrogenase (ubiquinone-6) (reversible) (arm)
   fumarate + ubiquinol-6 => pmet_r_1021_REV  (mitochondrion)
   Genes: (SDH4 [DHSD_SCHPO] and YJL045W and SDH3 [SDH3_SCHPO] and SDH2 [SDHB_SCHPO]) or (SDH4 [DHSD_SCHPO] and SDH3 [SDH3_SCHPO] and SDH1 [SDHA_SCHPO] and SDH2 [SDHB_SCHPO]) or (SHH4 [YLR164W] and YJL045W and SDH3 [SDH3_SCHPO] and SDH2 [SDHB_SCHPO])

14. succinate dehydrogenase (ubiquinone-6) (reversible) (No1)
   3.4897e-06 prot_O74882 [cytoplasm] + 3.4897e-06 prot_P21911 [cytoplasm] + 3.4897e-06 prot_P47052 [cytoplasm] + 3.4897e-06 prot_Q9P7X0 [cytoplasm] + pmet_r_1021_REV [mitochondrion] => succinate [mitochondrion] + ubiquinone-6 [mitochondrion]
   Genes: SDH4 [DHSD_SCHPO] and YJL045W and SDH3 [SDH3_SCHPO] and SDH2 [SDHB_SCHPO]

15. succinate dehydrogenase (ubiquinone-6) (reversible) (No2)
   3.4897e-06 prot_O74882 [cytoplasm] + 3.4897e-06 prot_P21911 [cytoplasm] + 3.4897e-06 prot_Q9P7X0 [cytoplasm] + 3.4897e-06 prot_Q9UTJ7 [cytoplasm] + pmet_r_1021_REV [mitochondrion] => succinate [mitochondrion] + ubiquinone-6 [mitochondrion]
   Genes: SDH4 [DHSD_SCHPO] and SDH3 [SDH3_SCHPO] and SDH1 [SDHA_SCHPO] and SDH2 [SDHB_SCHPO]

16. succinate dehydrogenase (ubiquinone-6) (reversible) (No3)
   3.4897e-06 prot_O74882 [cytoplasm] + 3.4897e-06 prot_P21911 [cytoplasm] + 3.4897e-06 prot_P47052 [cytoplasm] + 3.4897e-06 prot_Q06236 [cytoplasm] + pmet_r_1021_REV [mitochondrion] => succinate [mitochondrion] + ubiquinone-6 [mitochondrion]
   Genes: SHH4 [YLR164W] and YJL045W and SDH3 [SDH3_SCHPO] and SDH2 [SDHB_SCHPO]

17. succinate dehydrogenase (ubiquinone-6) (No2)
   pmet_r_1021 [mitochondrion] + 1.6633e-06 prot_O74882 [cytoplasm] + 1.6633e-06 prot_P21911 [cytoplasm] + 1.6633e-06 prot_Q9P7X0 [cytoplasm] + 1.6633e-06 prot_Q9UTJ7 [cytoplasm] => fumarate [mitochondrion] + ubiquinol-6 [mitochondrion]
   Genes: SDH4 [DHSD_SCHPO] and SDH3 [SDH3_SCHPO] and SDH1 [SDHA_SCHPO] and SDH2 [SDHB_SCHPO]

18. succinate dehydrogenase (ubiquinone-6) (No3)
   pmet_r_1021 [mitochondrion] + 1.6633e-06 prot_O74882 [cytoplasm] + 1.6633e-06 prot_P21911 [cytoplasm] + 1.6633e-06 prot_P47052 [cytoplasm] + 1.6633e-06 prot_Q06236 [cytoplasm] => fumarate [mitochondrion] + ubiquinol-6 [mitochondrion]
   Genes: SHH4 [YLR164W] and YJL045W and SDH3 [SDH3_SCHPO] and SDH2 [SDHB_SCHPO]